Pathway: Glycolysis / Gluconeogenesis - Finegoldia magna
KEGG pathway fma00010
Organism: Finegoldia magna (Prokaryotes > Bacteria > other Bacillota > Finegoldia)
Genes are placed on KEGG's reference pathway by orthology. The organism may not use every step.
Class: Metabolism > Carbohydrate metabolism

Glycolysis is the process of converting glucose into pyruvate and generating small amounts of ATP (energy) and NADH (reducing power). It is a central pathway that produces important precursor metabolites: six-carbon compounds of glucose-6P and fructose-6P and three-carbon compounds of glycerone-P, glyceraldehyde-3P, glycerate-3P, phosphoenolpyruvate, and pyruvate. Acetyl-CoA, another important precursor metabolite, is produced by oxidative decarboxylation of pyruvate. When the enzyme genes of this pathway are examined in completely sequenced genomes, the reaction steps of three-carbon compounds from glycerone-P to pyruvate form a conserved core module, which is found in almost all organisms and which sometimes contains operon structures in bacterial genomes. Gluconeogenesis is a synthesis pathway of glucose from noncarbohydrate precursors. It is essentially a reversal of glycolysis with minor variations of alternative paths.

Glycolysis (Embden-Meyerhof pathway), glucose => pyruvate (module M00001, partly present):
1) alpha-D-Glucose => alpha-D-Glucose 6-phosphate. Reaction R01786 or R02189 or R09085. No gene is listed for this step.
2) alpha-D-Glucose 6-phosphate <=> D-Fructose 6-phosphate (R13199, EC 5.3.1.9). Catalysed by glucose-6-phosphate isomerase: FMG_0282.
3) D-Fructose 6-phosphate => D-Fructose 1,6-bisphosphate. ATP + D-Fructose 6-phosphate <=> ADP + D-Fructose 1,6-bisphosphate (R00756, EC 2.7.1.11). Catalysed by 6-phosphofructokinase 1: FMG_1002; ATP-dependent phosphofructokinase / diphosphate-dependent phosphofructokinase: FMG_0486.
4) D-Fructose 1,6-bisphosphate <=> Glycerone phosphate + D-Glyceraldehyde 3-phosphate (R01068, EC 4.1.2.13). Catalysed by fructose-bisphosphate aldolase, class II: FMG_1283.
5) Glycerone phosphate <=> D-Glyceraldehyde 3-phosphate. D-Glyceraldehyde 3-phosphate <=> Glycerone phosphate (R01015, EC 5.3.1.1). Catalysed by triosephosphate isomerase (TIM): FMG_0791.
6) D-Glyceraldehyde 3-phosphate <=> 3-Phospho-D-glyceroyl phosphate. Reaction R01061 or R01063. No gene is listed for this step.
7) 3-Phospho-D-glyceroyl phosphate <=> 3-Phospho-D-glycerate. ATP + 3-Phospho-D-glycerate <=> ADP + 3-Phospho-D-glyceroyl phosphate (R01512, EC 2.7.2.3). Catalysed by phosphoglycerate kinase: FMG_0792.
8) 3-Phospho-D-glycerate <=> 2-Phospho-D-glycerate. 2-Phospho-D-glycerate <=> 3-Phospho-D-glycerate (R01518, EC 5.4.2.12). Catalysed by 2,3-bisphosphoglycerate-independent phosphoglycerate mutase: FMG_0790; 2,3-bisphosphoglycerate-independent phosphoglycerate mutase: FMG_0474.
9) 2-Phospho-D-glycerate <=> Phosphoenolpyruvate. 2-Phospho-D-glycerate <=> Phosphoenolpyruvate + H2O (R00658, EC 4.2.1.11). Catalysed by enolase 1/2/3: FMG_0789.
10) Phosphoenolpyruvate => Pyruvate. ATP + Pyruvate <=> ADP + Phosphoenolpyruvate (R00200, EC 2.7.1.40). Catalysed by pyruvate kinase: FMG_1001.

Further reactions:
  D-Fructose 1,6-bisphosphate => D-Fructose 6-phosphate. D-Fructose 1,6-bisphosphate + H2O <=> D-Fructose 6-phosphate + Orthophosphate (R00762, EC 3.1.3.11). Catalysed by fructose-1,6-bisphosphatase III: FMG_0509.
  Pyruvate <=> Acetyl-CoA. 2 Reduced ferredoxin + Acetyl-CoA + CO2 + 2 H+ <=> 2 Oxidized ferredoxin + Pyruvate + CoA (R01196, EC 1.2.7.1). Catalysed by pyruvate ferredoxin oxidoreductase alpha subunit: FMG_0217; pyruvate ferredoxin oxidoreductase beta subunit: FMG_0216; pyruvate ferredoxin oxidoreductase gamma subunit: FMG_0218; pyruvate-ferredoxin/flavodoxin oxidoreductase: FMG_0385.
  Enzyme N6-(dihydrolipoyl)lysine <=> Enzyme N6-(lipoyl)lysine. Enzyme N6-(dihydrolipoyl)lysine + NAD+ <=> Enzyme N6-(lipoyl)lysine + NADH + H+ (R07618, EC 1.8.1.4). Catalysed by dihydrolipoyl dehydrogenase: FMG_0466.
  alpha-D-Glucose 6-phosphate <=> beta-D-Glucose 6-phosphate (R02739, EC 5.3.1.9). Catalysed by glucose-6-phosphate isomerase: FMG_0282.
  alpha-D-Glucose 6-phosphate <=> beta-D-Fructose 6-phosphate (R02740, EC 5.3.1.9). Catalysed by glucose-6-phosphate isomerase: FMG_0282.
  D-Fructose 6-phosphate <=> D-Fructose 1,6-bisphosphate. Diphosphate + D-Fructose 6-phosphate <=> Orthophosphate + D-Fructose 1,6-bisphosphate (R00764, EC 2.7.1.90). Catalysed by ATP-dependent phosphofructokinase / diphosphate-dependent phosphofructokinase: FMG_0486.
  Pyruvate <=> Phosphoenolpyruvate. ATP + Pyruvate + Orthophosphate <=> AMP + Phosphoenolpyruvate + Diphosphate (R00206, EC 2.7.9.1). Catalysed by pyruvate, orthophosphate dikinase: FMG_0800.
  Acetaldehyde <=> Acetate. Acetaldehyde + NAD+ + H2O <=> Acetate + NADH + H+ (R00710, EC 1.2.1.3). Catalysed by aldehyde dehydrogenase (NAD+): FMG_1327.
  D-Glucose 1-phosphate <=> alpha-D-Glucose 6-phosphate (R00959, EC 5.4.2.2). Catalysed by phosphoglucomutase: FMG_1032.

Compounds on the reference map, across all species:
Pyruvate; Acetyl-CoA; D-Glucose; Acetate; Oxaloacetate; Thiamin diphosphate; Phosphoenolpyruvate; Acetaldehyde; D-Fructose 6-phosphate; D-Glucose 1-phosphate; Glycerone phosphate; D-Glyceraldehyde 3-phosphate; (S)-Lactate; 3-Phospho-D-glycerate; beta-D-Glucose; 3-Phospho-D-glyceroyl phosphate; alpha-D-Glucose; D-Fructose 1,6-bisphosphate; Ethanol; 2-Phospho-D-glycerate; alpha-D-Glucose 6-phosphate; 2,3-Bisphospho-D-glycerate; beta-D-Glucose 6-phosphate; Salicin; 2-(alpha-Hydroxyethyl)thiamine diphosphate; Arbutin; Arbutin 6-phosphate; Salicin 6-phosphate; Enzyme N6-(lipoyl)lysine; Enzyme N6-(dihydrolipoyl)lysine; [Dihydrolipoyllysine-residue acetyltransferase] S-acetyldihydrolipoyllysine

Modules complete in this genome:
  Pyruvate oxidation, pyruvate => acetyl-CoA (M00307)

Related pathways:
  Citrate cycle (TCA cycle); Pentose phosphate pathway; Starch and sucrose metabolism; Pyruvate metabolism; Propanoate metabolism; Carbon fixation by Calvin cycle
